Organism: Chitinilyticum piscinae. Proteins placed by automatic annotation (unreviewed entries).

Member: anhydro-N-acetylmuramic acid kinase (EC 2.7.1.170). Genes: anmK (INR99_05820, A0A8J7FJS4)
  1,6-anhydro-N-acetyl-beta-muramate + ATP + H2O = N-acetyl-D-muramate 6-phosphate + ADP + H(+) [RHEA:24952]

Pathway: 1,6-anhydro-N-acetylmuramate degradation (amino-sugar metabolism) in Chitinilyticum piscinae.
